Organism: Roseospirillum parvum. Proteins placed by automatic annotation (unreviewed entries).

Sub-pathway: CoA from (R)-pantothenate
Step 1 of 5: pantothenate kinase (EC 2.7.1.33). Genes: coaX (SAMN05421742_105222, A0A1G8B565)
  (R)-pantothenate + ATP = (R)-4'-phosphopantothenate + ADP + H(+) [RHEA:16373]
Step 3 of 5: phosphopantothenoylcysteine decarboxylase (EC 4.1.1.36); phosphopantothenate--cysteine ligase (CTP) (EC 6.3.2.5). Genes: coaBC (SAMN05421742_11724, A0A1G8FYF7)
  N-[(R)-4-phosphopantothenoyl]-L-cysteine + H(+) = (R)-4'-phosphopantetheine + CO2 [RHEA:16793]
  (R)-4'-phosphopantothenate + L-cysteine + CTP = N-[(R)-4-phosphopantothenoyl]-L-cysteine + CMP + diphosphate + H(+) [RHEA:19397]
Step 4 of 5: pantetheine-phosphate adenylyltransferase (EC 2.7.7.3). Genes: coaD (SAMN05421742_101327, A0A1G7UGW2)
  (R)-4'-phosphopantetheine + ATP + H(+) = 3'-dephospho-CoA + diphosphate [RHEA:19801]
Step 5 of 5: dephospho-CoA kinase (EC 2.7.1.24). Genes: coaE (SAMN05421742_10439, A0A1G7Z8Z0)
  3'-dephospho-CoA + ATP = ADP + CoA + H(+) [RHEA:18245]

Pathway: coenzyme A biosynthesis (cofactor biosynthesis) in Roseospirillum parvum.
